Transport, Outer Membrane Porin in Flagellimonas eckloniae DOKDO 007
Subsystem of EMBL GEMs Flagellimonas eckloniae DOKDO 007, a genome-scale metabolic model of Flagellimonas eckloniae DOKDO 007. It holds 63 reactions and 5 genes.
The model file names no subsystems; reactions are grouped by the subsystem or pathway that their identifiers have in BiGG, VMH, KEGG or MetaCyc, so a group may be only a fragment of its pathway.

reaction | equation | compartment | EC | gene rule | PMID
Acetoacetate transport via diffusion (extracellular to periplasm) | Acetoacetate [extracellular space] <-> Acetoacetate [periplasm] | several | - | - | -
Acetate transport via diffusion (extracellular to periplasm) | Acetate [extracellular space] <-> Acetate [periplasm] | several | - | WP_055394930.1 or WP_082433488.1 | -
L-asparagine transport via diffusion (extracellular to periplasm) | L-Asparagine [extracellular space] <-> L-Asparagine [periplasm] | several | - | - | -
Butanesulfonate transport via diffusion (extracellular to periplasm) | Butanesulfonate [extracellular space] <-> Butanesulfonate [periplasm] | several | - | WP_055394930.1 or WP_082433488.1 | -
Butyrate transport via diffusion (extracellular to periplasm) | Butyrate (n-C4:0) [extracellular space] <-> Butyrate (n-C4:0) [periplasm] | several | - | WP_055394930.1 or WP_082433488.1 | -
Calcium (Ca+2) transport via diffusion (extracellular to periplasm) | Calcium [extracellular space] <-> Calcium [periplasm] | several | 3.6.3.8 | WP_055394930.1 or WP_082433488.1 | -
Cadmium (Cd+2) transport via diffusion (extracellular to periplasm) | Cadmium [extracellular space] <-> Cadmium [periplasm] | several | - | WP_055394930.1 or WP_082433488.1 | -
L-Cysteinylglycine transport via diffusion (extracellular to periplasm) | Cys-Gly [extracellular space] <-> Cys-Gly [periplasm] | several | - | - | -
Chloride (Cl-1) transport via diffusion (extracellular to periplasm) | Chloride [extracellular space] <-> Chloride [periplasm] | several | - | WP_055394930.1 or WP_082433488.1 | -
CO2 transport via diffusion (extracellular to periplasm) | CO2 [extracellular space] <-> CO2 [periplasm] | several | - | WP_055394930.1 or WP_082433488.1 | -
Cobalt (Co+2) transport via diffusion (extracellular to periplasm) | Co2+ [extracellular space] <-> Co2+ [periplasm] | several | - | WP_055394930.1 or WP_082433488.1 | -
Copper (Cu+2) transport via diffusion (extracellular to periplasm) | Cu2+ [extracellular space] <-> Cu2+ [periplasm] | several | - | WP_055394930.1 or WP_082433488.1 | -
L-cysteine transport via diffusion (extracellular to periplasm) | L-Cysteine [extracellular space] <-> L-Cysteine [periplasm] | several | - | - | -
D-Alanine transport via diffusion (extracellular to periplasm) | D-Alanine [extracellular space] <-> D-Alanine [periplasm] | several | - | - | -
D-arabinose transport via diffusion (extracellular to periplasm) | D Arabinose [extracellular space] <-> D Arabinose [periplasm] | several | - | WP_055397242.1 | -
Ethanesulfonate transport via diffusion (extracellular to periplasm) | Ethanesulfonate [extracellular space] <-> Ethanesulfonate [periplasm] | several | - | WP_055394930.1 or WP_082433488.1 | -
Ethanol transport via diffusion (extracellular to periplasm) | Ethanol [extracellular space] <-> Ethanol [periplasm] | several | - | WP_055394930.1 or WP_082433488.1 | -
Iron (II) transport via diffusion (extracellular to periplasm) | Fe2+ [extracellular space] <-> Fe2+ [periplasm] | several | - | WP_055394930.1 or WP_082433488.1 | -
Iron (III) transport via diffusion (extracellular to periplasm) | Fe3+ [extracellular space] <-> Fe3+ [periplasm] | several | - | WP_055394930.1 or WP_082433488.1 | -
Formate transport via diffusion (extracellular to periplasm) | Formate [extracellular space] <-> Formate [periplasm] | several | - | WP_055394930.1 or WP_082433488.1 | -
L-fucose transport via diffusion (extracellular to periplasm) | L-Fucose [extracellular space] <-> L-Fucose [periplasm] | several | - | - | -
Fumarate transport via diffusion (extracellular to periplasm) | Fumarate [extracellular space] <-> Fumarate [periplasm] | several | - | - | -
Glycero-3-phosphoethanolamine transport via diffusion (extracellular to periplasm) | Sn-Glycero-3-phosphoethanolamine [extracellular space] <-> Sn-Glycero-3-phosphoethanolamine [periplasm] | several | - | - | -
D-galactose transport via diffusion (extracellular to periplasm) | D-Galactose [extracellular space] <-> D-Galactose [periplasm] | several | - | - | -
D-galacturonate transport via diffusion (extracellular to periplasm) | D-Galacturonate [extracellular space] <-> D-Galacturonate [periplasm] | several | - | WP_055394930.1 or WP_082433488.1 | -
D-glucuronat transport via diffusion (extracellular to periplasm) | D-Glucuronate [extracellular space] <-> D-Glucuronate [periplasm] | several | - | WP_055394930.1 or WP_082433488.1 | -
L-glutamine transport via diffusion (extracellular to periplasm) | L-Glutamine [extracellular space] <-> L-Glutamine [periplasm] | several | - | - | -
Glycerol transport via diffusion (extracellular to periplasm) | Glycerol [extracellular space] <-> Glycerol [periplasm] | several | - | WP_055394930.1 or WP_082433488.1 | -
Glutathione transport via diffusion (extracellular to periplasm) | Reduced glutathione [extracellular space] <-> Reduced glutathione [periplasm] | several | - | - | -
H2O transport via diffusion (extracellular to periplasm) | H2O [extracellular space] <-> H2O [periplasm] | several | - | WP_055392612.1 or WP_055393604.1 or WP_055394930.1 or WP_082433488.1 (can also be spontaneous) | -
Hydrogen transport via diffusion (extracellular to periplasm) | H2 [extracellular space] <-> H2 [periplasm] | several | - | WP_055394930.1 or WP_082433488.1 | -
Proton transport via diffusion (extracellular to periplasm) | H+ [extracellular space] <-> H+ [periplasm] | several | - | WP_055394930.1 or WP_082433488.1 | -
Hypoxanthine transport via diffusion (extracellular to periplasm) | Hypoxanthine [extracellular space] <-> Hypoxanthine [periplasm] | several | - | WP_055394930.1 or WP_082433488.1 | -
L-isoleucine transport via diffusion (extracellular to periplasm) | L-Isoleucine [extracellular space] <-> L-Isoleucine [periplasm] | several | - | WP_055394930.1 or WP_082433488.1 | -
Inositol transport via diffusion (extracellular to periplasm) | Myo-Inositol [extracellular space] <-> Myo-Inositol [periplasm] | several | - | - | -
Isethionate transport via diffusion (extracellular to periplasm) | Isethionic acid [extracellular space] <-> Isethionic acid [periplasm] | several | - | WP_055394930.1 or WP_082433488.1 | -
Potassium transport via diffusion (extracellular to periplasm) | Potassium [extracellular space] <-> Potassium [periplasm] | several | - | WP_055394930.1 or WP_082433488.1 | -
Lactose transport via diffusion (extracellular to periplasm) | Lactose [extracellular space] <-> Lactose [periplasm] | several | - | - | -
L-leucine transport via diffusion (extracellular to periplasm) | L-Leucine [extracellular space] <-> L-Leucine [periplasm] | several | - | WP_055394930.1 or WP_082433488.1 | -
L-lysine transport via diffusion (extracellular to periplasm) | L-Lysine [extracellular space] <-> L-Lysine [periplasm] | several | - | WP_055394930.1 or WP_082433488.1 | -
Methanol transport via diffusion (extracellular to periplasm) | Methanol [extracellular space] <-> Methanol [periplasm] | several | - | WP_055394930.1 or WP_082433488.1 | -
Magnesium (Mg+2) transport via diffusion (extracellular to periplasm) | Magnesium [extracellular space] <-> Magnesium [periplasm] | several | - | WP_055394930.1 or WP_082433488.1 | -
Manganese (Mn+2) transport via diffusion (extracellular to periplasm) | Mn2+ [extracellular space] <-> Mn2+ [periplasm] | several | - | WP_055394930.1 or WP_082433488.1 | -
Methanesulfonate transport via diffusion (extracellular to periplasm) | Methanesulfonate [extracellular space] <-> Methanesulfonate [periplasm] | several | - | WP_055394930.1 or WP_082433488.1 | -
Nicotinic acid transport via diffusion (extracellular to periplasm) | Nicotinate [extracellular space] <-> Nicotinate [periplasm] | several | - | - | -
Sodium transport via diffusion (extracellular to periplasm) | Sodium [extracellular space] <-> Sodium [periplasm] | several | - | WP_055394930.1 or WP_082433488.1 | -
Ammonia transport via diffusion (extracellular to periplasm) | Ammonium [extracellular space] <-> Ammonium [periplasm] | several | - | WP_055394930.1 or WP_082433488.1 (can also be spontaneous) | -
Nickel transport via diffusion (extracellular to periplasm) | Nickel [extracellular space] <-> Nickel [periplasm] | several | - | WP_055394930.1 or WP_082433488.1 | -
Nitrite transport via diffusion (extracellular to periplasm) | Nitrite [extracellular space] <-> Nitrite [periplasm] | several | - | WP_055394930.1 or WP_082433488.1 | -
Nitrate transport via diffusion (extracellular to periplasm) | Nitrate [extracellular space] <-> Nitrate [periplasm] | several | - | WP_055394930.1 or WP_082433488.1 | -
Phosphate transport via diffusion (extracellular to periplasm) | Phosphate [extracellular space] <-> Phosphate [periplasm] | several | - | WP_055394930.1 or WP_082433488.1 | -
Propionate transport via diffusion | Propionate (n-C3:0) [extracellular space] <-> Propionate (n-C3:0) [periplasm] | several | - | WP_055394930.1 or WP_082433488.1 | -
L-proline transport via diffusion (extracellular to periplasm) | L-Proline [extracellular space] <-> L-Proline [periplasm] | several | - | - | -
Pyruvate transport via diffusion (extracellular to periplasm) | Pyruvate [extracellular space] <-> Pyruvate [periplasm] | several | - | WP_055394930.1 or WP_082433488.1 | -
Raffinose transport transport via diffusion extracellular to periplasm | Raffinose [extracellular space] <-> Raffinose [periplasm] | several | - | WP_055397242.1 | -
Sulfate transport via diffusion (extracellular to periplasm) | Sulfate [extracellular space] <-> Sulfate [periplasm] | several | - | WP_055394930.1 or WP_082433488.1 | -
Sulfoaceate transport via diffusion (extracellular to periplasm) | Sulfoacetate [extracellular space] <-> Sulfoacetate [periplasm] | several | - | WP_055394930.1 or WP_082433488.1 | -
D-tartrate transport via diffusion (extracellular to periplasm) | D-tartrate [extracellular space] <-> D-tartrate [periplasm] | several | - | - | -
Taurine transport via diffusion (extracellular to periplasm) | Taurine [extracellular space] <-> Taurine [periplasm] | several | - | WP_055394930.1 or WP_082433488.1 | -
Trehalose transport via diffusion (extracellular to periplasm) | Trehalose [extracellular space] <-> Trehalose [periplasm] | several | - | - | -
L-valine transport via diffusion (extracellular to periplasm) | L-Valine [extracellular space] <-> L-Valine [periplasm] | several | - | WP_055394930.1 or WP_082433488.1 | -
D-xylose transport via diffusion (extracellular to periplasm) | D-Xylose [extracellular space] <-> D-Xylose [periplasm] | several | - | - | -
Zinc (Zn+2) transport via diffusion (extracellular to periplasm) | Zinc [extracellular space] <-> Zinc [periplasm] | several | - | WP_055394930.1 or WP_082433488.1 | -

Genes: WP_055394930.1, WP_082433488.1, WP_055397242.1, WP_055392612.1, WP_055393604.1